Hydrogen sulfide biosynthesis in Coniophora puteana RWD-64-598 SS2

Class: Sulfur metabolism. Proteins placed by automatic annotation (unreviewed entries).

Sub-pathway: sulfite from sulfate
Step 1 of 3: sulfate adenylyltransferase (EC 2.7.7.4). Genes: MET3 (CONPUDRAFT_164172, A0A5M3MVL9)
  sulfate + ATP + H(+) = adenosine 5'-phosphosulfate + diphosphate [RHEA:18133]
Step 2 of 3: adenylyl-sulfate kinase (EC 2.7.1.25). Genes: CONPUDRAFT_121231 (A0A5M3MV68)
  adenosine 5'-phosphosulfate + ATP = 3'-phosphoadenylyl sulfate + ADP + H(+) [RHEA:24152]
